EMBL GEMs Rhodothermus profundi DSM 22212: Amino acids and related molecules
Organism: Rhodothermus profundi DSM 22212
9 reactions and 6 genes.
The model file names no subsystems; reactions are grouped by the subsystem or pathway that their identifiers have in BiGG, VMH, KEGG or MetaCyc, so a group may be only a fragment of its pathway.

- D-erythro-1-(Imidazol-4-yl)glycerol 3-phosphate + H+ → H2O + 3-(Imidazol-4-yl)-2-oxopropyl phosphate in the cytosol. Imidazoleglycerol phosphate dehydratase (EC 4.2.1.19), encoded by WP_072714230.1.
- L-Glutamate + 3-(Imidazol-4-yl)-2-oxopropyl phosphate → 2-Oxoglutarate + H+ + L-Histidinol phosphate in the cytosol. Histidinol phosphate transaminase (EC 2.6.1.9), encoded by WP_072714232.1 or WP_072715216.1.
- H2O + 4-Imidazolone-5-propanoate → N-Formimidoyl-L-glutamate in the cytosol. Imidazolonepropionase (EC 3.5.2, 3.5.2.7), encoded by WP_072716242.1.
- CoA + NAD+ + S Methylmalonate semialdehyde → CO2 + NADH + Propanoyl-CoA in the cytosol. Methylmalonate semialdehyde dehydrogenase  acylating, no gene assigned.
- O-Succinyl-L-homoserine + Methanethiol → H+ + L-Methionine + Succinate in the cytosol. O succinylhomoserine lyase  methanethiol (EC 4.2.99.9), no gene assigned.
- Hydrogen peroxide + L-Methionine → H2O + L Methionine S oxide in the cytosol. L methionine S oxide reductase  H2O2, encoded by WP_072714673.1.
- Reduced thioredoxin + L Methionine S oxide → H2O + L-Methionine + Oxidized thioredoxin in the cytosol. L methionine S oxide reductase  trdrd (EC 1.8.4.13, 1.8.4.14), encoded by WP_072714673.1.
- L-Cysteine + H2O → H+ + Hydrogen sulfide + Ammonium + Pyruvate in the cytosol. Tryptophanase  L cysteine (EC 4.4.1.1, 4.4.1.28, 4.4.1.8), encoded by WP_072715771.1.
- L-Aspartate + 2-keto-4-methylthiobutyrate → L-Methionine + Oxaloacetate in the cytosol. 2 keto 4 methylthiobutyrate transamination, no gene assigned.

Genes: WP_072714232.1, WP_072715216.1, WP_072714230.1, WP_072716242.1, WP_072714673.1, WP_072715771.1